Pathway: O-Antigen repeat unit biosynthesis - Phascolarctobacterium faecium
KEGG pathway pfac00542
Organism: Phascolarctobacterium faecium (Prokaryotes > Bacteria > other Bacillota > Phascolarctobacterium)
Genes are placed on KEGG's reference pathway by orthology. The organism may not use every step.
Class: Metabolism > Glycan biosynthesis and metabolism

O-antigen is a repetitive glycan polymer synthesized as the most variable part in the lipopolysaccharide (LPS) biosynthesis (map00541). Structural diversity of O-antigen repeat units results from genetic diversity as summarized here for completely sequenced Escherichia coli genomes, many of which are for pathogenic strains.

## Genes
* tagO (PFJ30894_00814): putative undecaprenyl-phosphate N-acetylglucosaminyl 1-phosphate transferase [K02851; EC 2.7.8.33, 2.7.8.35]
